MapMan bin: Photosynthesis > photophosphorylation > ATP synthase complex > peripheral CF1 subcomplex
Species: Salvia bowleyana
Database: MapMan bin assignment (PLAZA 5.0)
Identifier: 1.1.9.2
Parent bin: Photosynthesis > photophosphorylation > ATP synthase complex
Child terms with annotated genes: Photosynthesis > photophosphorylation > ATP synthase complex > peripheral CF1 subcomplex > subunit alpha (1); Photosynthesis > photophosphorylation > ATP synthase complex > peripheral CF1 subcomplex > subunit beta (2); Photosynthesis > photophosphorylation > ATP synthase complex > peripheral CF1 subcomplex > subunit gamma (1); Photosynthesis > photophosphorylation > ATP synthase complex > peripheral CF1 subcomplex > subunit delta (1); Photosynthesis > photophosphorylation > ATP synthase complex > peripheral CF1 subcomplex > subunit epsilon (2)

Photosynthesis > photophosphorylation > ATP synthase complex > peripheral CF1 subcomplex > subunit alpha (1):
- SalBow1G2727

Photosynthesis > photophosphorylation > ATP synthase complex > peripheral CF1 subcomplex > subunit beta (2):
- SalBow1G0643
- SalBow1G8499

Photosynthesis > photophosphorylation > ATP synthase complex > peripheral CF1 subcomplex > subunit gamma (1):
SalBow8G3545

Photosynthesis > photophosphorylation > ATP synthase complex > peripheral CF1 subcomplex > subunit delta (1):
SalBow7G2604

Photosynthesis > photophosphorylation > ATP synthase complex > peripheral CF1 subcomplex > subunit epsilon (2):
SalBow1G8499 SalBow1G0643
